# Fatty acid degradation - Halorhabdus tiamatea
KEGG pathway hti00071
Organism: Halorhabdus tiamatea (Prokaryotes > Archaea > Methanobacteriota > Halorhabdus)
The steps and any description are KEGG's general ones. This genome's genes are matched to them by orthology.
Only part of this genome's gene assignments is listed here.
Class: Metabolism > Lipid metabolism

Reactions:
3-Oxohexanoyl-CoA <=> Butanoyl-CoA + Acetyl-CoA. Acetyl-CoA + Butanoyl-CoA <=> CoA + 3-Oxohexanoyl-CoA (R01177, EC 2.3.1.9). Catalysed by acetyl-CoA C-acetyltransferase: HTIA_0344.
Acetoacetyl-CoA <=> Acetyl-CoA. 2 Acetyl-CoA <=> CoA + Acetoacetyl-CoA (R00238, EC 2.3.1.9). Catalysed by acetyl-CoA C-acetyltransferase: HTIA_0344.
